TLR4
Organism: Homo sapiens
Modification: phosphorylation
Evidence: text mining, prediction, high-throughput screens or automatic expansion of pathway diagrams; not curated as such by hand; the effect may be indirect
Protein name: Toll-like receptor 4

Proteins and sites reported downstream:
- CTNNB1: Ser552 [REACH, Sparser; PMID 23691015]
- EZR: Tyr354 [REACH; PMID 23338238]
- GRK2: Ser670 [REACH; PMID 23772028]
- GSK3B: Ser9 [REACH; PMID 21334395]; Tyr216 [REACH; PMID 21877248]
- IRF3: Ser396 [Sparser; PMID 28159912]
- LRP1: Tyr4507 [REACH; PMID 30208326]
- LRRK2: Ser935 [REACH; PMID 32508566]
- MARCKS: Ser46 [REACH; PMID 27557632]
- PIK3R1: Tyr607 [REACH; PMID 32222576]
- RELA: Ser276 [REACH; PMID 28374824]; Ser536 [REACH, Sparser; PMID 21169414, 24223644, 33520106]
- SGK1: Ser422 [REACH; PMID 26833885]
- STAT1: Tyr701 [REACH; PMID 12686553, 16953975, 29230038]; Ser727 [REACH, Sparser; PMID 16953975, 29071017]
- TBK1: Ser172 [Sparser; PMID 28159912]